Glutathione metabolism in Neopipo cinnamomea

Class: Sulfur metabolism. Proteins placed by automatic annotation (unreviewed entries).

Member: gamma-glutamyltransferase (EC 2.3.2.2); glutathione gamma-glutamate hydrolase (EC 3.4.19.13). Genes: Ggt7 (NEOCIN_R07965, A0A7K4QY74)
  an N-terminal (5-L-glutamyl)-[peptide] + an alpha-amino acid = 5-L-glutamyl amino acid + an N-terminal L-alpha-aminoacyl-[peptide] [RHEA:23904]
  glutathione + H2O = L-cysteinylglycine + L-glutamate [RHEA:28807]
  an S-substituted glutathione + H2O = an S-substituted L-cysteinylglycine + L-glutamate [RHEA:59468]
Member: glutathione gamma-glutamate hydrolase (EC 3.4.19.13); gamma-glutamyltransferase (EC 2.3.2.2). Genes: Ggt1 (NEOCIN_R10655, A0A7K4QZC2)
  an S-substituted glutathione + H2O = an S-substituted L-cysteinylglycine + L-glutamate [RHEA:59468]
  an N-terminal (5-L-glutamyl)-[peptide] + an alpha-amino acid = 5-L-glutamyl amino acid + an N-terminal L-alpha-aminoacyl-[peptide] [RHEA:23904]
  glutathione + H2O = L-cysteinylglycine + L-glutamate [RHEA:28807]
